# N-Glycan biosynthesis - Ictidomys tridecemlineatus (thirteen-lined ground squirrel)
KEGG pathway iti00510
Organism: Ictidomys tridecemlineatus (thirteen-lined ground squirrel) (Eukaryotes > Animals > Mammals > Rodents)
Derived from the reference map by orthology, which does not show that the pathway is active here.
Class: Metabolism > Glycan biosynthesis and metabolism

N-glycans or asparagine-linked glycans are major constituents of glycoproteins in eukaryotes. N-glycans are covalently attached to asparagine with the consensus sequence of Asn-X-Ser/Thr by an N-glycosidic bond, GlcNAc b1- Asn. Biosynthesis of N-glycans begins on the cytoplasmic face of the ER membrane with the transferase reaction of UDP-GlcNAc and the lipid-like precursor P-Dol (dolichol phosphate) to generate GlcNAc a1- PP-Dol. After sequential addition of monosaccharides by ALG glycosyltransferases, the N-glycan precursor is attached by the OST (oligosaccharyltransferase) complex to the polypeptide chain that is being synthesized and translocated through the ER membrane. The protein-bound N-glycan precursor is subsequently trimmed, extended, and modified in the ER and Golgi by a complex series of reactions catalyzed by membrane-bound glycosidases and glycosyltransferases. N-glycans thus synthesized are classified into three types: high-mannose type, complex type, and hybrid type. Defects in N-glycan biosynthesis lead to a variety of human diseases known as congenital disorders of glycosylation.

N-glycan biosynthesis, complex type (module M00075, complete in this genome)
1) (GlcNAc)3 (Man)5 (Asn)1 => (GlcNAc)3 (Man)3 (Asn)1. G00013 + 2 H2O <=> G00014 + 2 alpha-D-Mannose (R05984, EC 3.2.1.114). Catalysed by alpha-mannosidase II: Man2a1 (101955390), Man2a2 (101977982).
2) (GlcNAc)3 (Man)3 (Asn)1 => (GlcNAc)4 (Man)3 (Asn)1. UDP-N-acetyl-D-glucosamine + G00014 <=> UDP + G00015 (R05985, EC 2.4.1.143). Catalysed by alpha-1,6-mannosyl-glycoprotein beta-1,2-N-acetylglucosaminyltransferase: Mgat2 (101976271).
3) (GlcNAc)4 (Man)3 (Asn)1 => (GlcNAc)5 (Man)3 (Asn)1. UDP-N-acetyl-D-glucosamine + G00015 <=> UDP + G00019 (R05986, EC 2.4.1.144). Catalysed by beta-1,4-mannosyl-glycoprotein beta-1,4-N-acetylglucosaminyltransferase: Mgat3 (101962375).
4) From the product of step 2: (GlcNAc)4 (Man)3 (Asn)1 => (GlcNAc)5 (Man)3 (Asn)1. UDP-N-acetyl-D-glucosamine + G00015 <=> UDP + G00020 (R05987, EC 2.4.1.145). Catalysed by alpha-1,3-mannosylglycoprotein beta-1,4-N-acetylglucosaminyltransferase A/B: Mgat4b (101955742), Mgat4d (101964190), Mgat4a (101972340).
5) (GlcNAc)5 (Man)3 (Asn)1 => (GlcNAc)6 (Man)3 (Asn)1. UDP-N-acetyl-D-glucosamine + G00020 <=> UDP + G00021 (R05991, EC 2.4.1.155). Catalysed by alpha-1,3(6)-mannosylglycoprotein beta-1,6-N-acetyl-glucosaminyltransferase: Mgat5 (101959750); mannosyl alpha-1,6-glycoprotein beta-1,6-N-acetyl-glucosaminyltransferase, isozyme B: Mgat5b (101976842).
6) (GlcNAc)6 (Man)3 (Asn)1 => (GlcNAc)7 (Man)3 (Asn)1. UDP-N-acetyl-D-glucosamine + G00021 <=> UDP + G00022 (R05992, EC 2.4.1.201). Catalysed by alpha-1,3-mannosylglycoprotein beta-1,4-N-acetylglucosaminyltransferase C: Mgat4c (101970342), 120887632.
7) From the product of step 2: (GlcNAc)4 (Man)3 (Asn)1 => Core fucose. GDP-L-fucose + G00015 <=> GDP + Core fucose (R05988, EC 2.4.1.68). Catalysed by glycoprotein 6-alpha-L-fucosyltransferase: Fut8 (101978666).
8) Core fucose => (Gal)2 (GlcNAc)4 (LFuc)1 (Man)3 (Asn)1. 2 UDP-D-galactose + Core fucose <=> 2 UDP + G00017 (R05989, EC 2.4.1.38). Catalysed by beta-1,4-galactosyltransferase 1: B4galt1 (101960485); beta-1,4-galactosyltransferase 2: B4galt2 (101960433); beta-1,4-galactosyltransferase 3: B4galt3 (101963307), 101973221.
9) (Gal)2 (GlcNAc)4 (LFuc)1 (Man)3 (Asn)1 => DS 3. 2 CMP-N-acetylneuraminate + G00017 <=> 2 CMP + DS 3 (R05990, EC 2.4.3.1). Catalysed by beta-galactoside alpha-2,6-sialyltransferase (sialyltransferase 1): St6gal1 (101970563).

N-glycan precursor trimming (module M00073, complete in this genome)
1) (Glc)3 (GlcNAc)2 (Man)9 (Asn)1 => (Glc)2 (GlcNAc)2 (Man)9 (Asn)1. H2O + G00009 <=> beta-D-Glucose + G00171 (R05979, EC 3.2.1.106). Catalysed by mannosyl-oligosaccharide glucosidase: Mogs (101968640).
2) (Glc)2 (GlcNAc)2 (Man)9 (Asn)1 => (Glc)1 (GlcNAc)2 (Man)9 (Asn)1. H2O + G00171 <=> D-Glucose + G00010 (R05980, EC 3.2.1.207). Catalysed by mannosyl-oligosaccharide alpha-1,3-glucosidase: Ganab (101966339).
3) (Glc)1 (GlcNAc)2 (Man)9 (Asn)1 => (GlcNAc)2 (Man)9 (Asn)1. H2O + G00010 <=> D-Glucose + G00011 (R05981, EC 3.2.1.207). Catalysed by mannosyl-oligosaccharide alpha-1,3-glucosidase: Ganab.
4) (GlcNAc)2 (Man)9 (Asn)1 => (GlcNAc)2 (Man)8 (Asn)1. H2O + G00011 <=> D-Mannose + G10694 (R06722, EC 3.2.1.209). Catalysed by endoplasmic reticulum Man9GlcNAc2 1,2-alpha-mannosidase: Man1b1 (101977958).
5) (GlcNAc)2 (Man)8 (Asn)1 => (GlcNAc)2 (Man)5 (Asn)1. G10694 + 3 H2O <=> G00012 + 3 D-Mannose (R12479, EC 3.2.1.113). Catalysed by mannosyl-oligosaccharide alpha-1,2-mannosidase: Man1a2 (101957077), Man1c1 (101957099), Man1a1 (101957178).

N-glycan precursor biosynthesis (module M00055, partly present)
1) Dolichyl phosphate => N-Acetyl-D-glucosaminyldiphosphodolichol. UDP-N-acetyl-alpha-D-glucosamine + Dolichyl phosphate <=> UMP + N-Acetyl-D-glucosaminyldiphosphodolichol (R05969, EC 2.7.8.15). Catalysed by UDP-N-acetylglucosamine--dolichyl-phosphate N-acetylglucosaminephosphotransferase: Dpagt1 (101967197).
2) N-Acetyl-D-glucosaminyldiphosphodolichol => N,N'-Chitobiosyldiphosphodolichol. UDP-N-acetyl-D-glucosamine + N-Acetyl-D-glucosaminyldiphosphodolichol <=> UDP + N,N'-Chitobiosyldiphosphodolichol (R05970, EC 2.4.1.141). Catalysed by beta-1,4-N-acetylglucosaminyltransferase: Alg13 (101978575); beta-1,4-N-acetylglucosaminyltransferase: 101967462, Alg14 (101974003).
3) N,N'-Chitobiosyldiphosphodolichol => (GlcNAc)2 (Man)1 (PP-Dol)1. GDP-D-mannose + N,N'-Chitobiosyldiphosphodolichol <=> GDP + G00003 (R05972, EC 2.4.1.142). Catalysed by beta-1,4-mannosyltransferase: Alg1 (101959244).
4) (GlcNAc)2 (Man)1 (PP-Dol)1 => (GlcNAc)2 (Man)2 (PP-Dol)1. GDP-D-mannose + G00003 <=> GDP + G00004 (R05973, EC 2.4.1.132). Catalysed by alpha-1,3/alpha-1,6-mannosyltransferase: Alg2 (101963704).
5) (GlcNAc)2 (Man)2 (PP-Dol)1 => (GlcNAc)2 (Man)3 (PP-Dol)1. GDP-D-mannose + G00004 <=> GDP + G00005 (R06238, EC 2.4.1.257). Catalysed by alpha-1,3/alpha-1,6-mannosyltransferase: Alg2.
6) (GlcNAc)2 (Man)3 (PP-Dol)1 => (GlcNAc)2 (Man)4 (PP-Dol)1. G00005 + GDP-D-mannose <=> G10526 + GDP (R06127, EC 2.4.1.131). Catalysed by alpha-1,2-mannosyltransferase: Alg11 (101958305).
7) (GlcNAc)2 (Man)4 (PP-Dol)1 => (GlcNAc)2 (Man)5 (PP-Dol)1. G10526 + GDP-D-mannose <=> G00006 + GDP (R06128, EC 2.4.1.131). Catalysed by alpha-1,2-mannosyltransferase: Alg11.
8) (GlcNAc)2 (Man)5 (PP-Dol)1 => (GlcNAc)2 (Man)6 (PP-Dol)1. Dolichyl phosphate D-mannose + G00006 <=> Dolichyl phosphate + G10595 (R06258, EC 2.4.1.258). Catalysed by alpha-1,3-mannosyltransferase: Alg3 (101961837).
9) (GlcNAc)2 (Man)6 (PP-Dol)1 => (GlcNAc)2 (Man)7 (PP-Dol)1. Reaction R06259. No gene is listed for this step.
10) (GlcNAc)2 (Man)7 (PP-Dol)1 => (GlcNAc)2 (Man)8 (PP-Dol)1. Dolichyl phosphate D-mannose + G10596 <=> Dolichyl phosphate + G10597 (R06260, EC 2.4.1.260). Catalysed by alpha-1,6-mannosyltransferase: Alg12 (101957373).
11) (GlcNAc)2 (Man)8 (PP-Dol)1 => (GlcNAc)2 (Man)9 (PP-Dol)1. Reaction R06261. No gene is listed for this step.
12) From the substrate of step 1: Dolichyl phosphate => Dolichyl beta-D-glucosyl phosphate. UDP-glucose + Dolichyl phosphate <=> UDP + Dolichyl beta-D-glucosyl phosphate (R01005, EC 2.4.1.117). Catalysed by dolichyl-phosphate beta-glucosyltransferase: Alg5 (101973291).
13) Dolichyl beta-D-glucosyl phosphate + (GlcNAc)2 (Man)9 (PP-Dol)1 => (Glc)1 (GlcNAc)2 (Man)9 (PP-Dol)1. Dolichyl D-glucosyl phosphate + G00007 <=> Dolichyl phosphate + G10598 (R06262, EC 2.4.1.267). Catalysed by alpha-1,3-glucosyltransferase: Alg6 (101965383).
14) (Glc)1 (GlcNAc)2 (Man)9 (PP-Dol)1 => (Glc)2 (GlcNAc)2 (Man)9 (PP-Dol)1. Dolichyl D-glucosyl phosphate + G10598 <=> Dolichyl phosphate + G10599 (R06263, EC 2.4.1.265). Catalysed by alpha-1,3-glucosyltransferase: Alg8 (101968225).
15) (Glc)2 (GlcNAc)2 (Man)9 (PP-Dol)1 => (Glc)3 (GlcNAc)2 (Man)9 (PP-Dol)1. Dolichyl D-glucosyl phosphate + G10599 <=> Dolichyl phosphate + G00008 (R06264, EC 2.4.1.256). Catalysed by alpha-1,2-glucosyltransferase: Alg10 (101975713).

Further reactions
  (Glc)3 (GlcNAc)2 (Man)9 (PP-Dol)1 + Protein asparagine => Dolichyl diphosphate + (Glc)3 (GlcNAc)2 (Man)9 (Asn)1. Protein asparagine + G00008 <=> Dolichyl diphosphate + G00009 (R05976, EC 2.4.99.18). Catalysed by dolichyl-diphosphooligosaccharide---protein glycosyltransferase: Stt3b (101958715), Stt3a (101968095), 101972279; dolichyl-diphosphooligosaccharide---protein glycosyltransferase subunit 1 (ribophorin I): 101961998, Rpn1 (101963294); dolichyl-diphosphooligosaccharide---protein glycosyltransferase subunit 2 (ribophorin II): Rpn2 (101962592); dolichyl-diphosphooligosaccharide---protein glycosyltransferase subunit DAD1/OST2: Dad1 (101958532); dolichyl-diphosphooligosaccharide---protein glycosyltransferase subunit DDOST/WBP1: Ddost (101955144); dolichyl-diphosphooligosaccharide---protein glycosyltransferase subunit MAGT1/TUSC3: Tusc3 (101962774), Magt1 (101966842); oligosaccharyltransferase complex subunit OSTC: Ostc (101970995); transmembrane protein 258: 101967825, 101968166, Tmem258 (101972022); dolichyl-diphosphooligosaccharide--protein glycosyltransferase subunit KCP2: Krtcap2 (101966048).
  Dolichol => Dolichyl phosphate. CTP + Dolichol <=> CDP + Dolichyl phosphate (R01018, EC 2.7.1.108). Catalysed by dolichol kinase: Dolk (101974633).
  GDP-mannose + Dolichyl phosphate => Dolichyl phosphate D-mannose. GDP-mannose + Dolichyl phosphate <=> GDP + Dolichyl phosphate D-mannose (R01009, EC 2.4.1.83). Catalysed by dolichol-phosphate mannosyltransferase: Dpm1 (101960956), 101966431; dolichol phosphate-mannose biosynthesis regulatory protein: Dpm2 (101961788); dolichol-phosphate mannosyltransferase subunit 3: Dpm3 (101965749).
  (GlcNAc)2 (Man)5 (Asn)1 => (GlcNAc)3 (Man)5 (Asn)1. UDP-N-acetyl-D-glucosamine + G00012 <=> UDP + G00013 (R05983, EC 2.4.1.101). Catalysed by alpha-1,3-mannosyl-glycoprotein beta-1,2-N-acetylglucosaminyltransferase: Mgat1 (101955059).
  Dolichyl diphosphate => Dolichyl phosphate. Dolichyl diphosphate + H2O <=> Dolichyl phosphate + Orthophosphate (R01004, EC 3.6.1.43). Catalysed by dolichyldiphosphatase: Dolpp1 (101975472).
  Polyprenol => Dolichol. Dolichol + NADP+ <=> Polyprenol + NADPH + H+ (R12299, EC 1.3.1.94). Catalysed by 3-oxo-5-alpha-steroid 4-dehydrogenase 3 / polyprenol reductase: Srd5a3 (101958155).
  Polyprenol => ditrans,polycis-Polyprenal. Polyprenol + NAD+ <=> ditrans,polycis-Polyprenal + NADH + H+ (R13402, EC 1.1.1.441). Catalysed by polyprenol dehydrogenase [NAD(P)H]: Dhrsx (101962986).
  ditrans,polycis-Polyprenal => Dolichal. Dolichal + NADP+ <=> ditrans,polycis-Polyprenal + NADPH + H+ (R13444, EC 1.3.1.94). Catalysed by 3-oxo-5-alpha-steroid 4-dehydrogenase 3 / polyprenol reductase: Srd5a3.
  Dolichal => Dolichol. Dolichol + NADP+ <=> Dolichal + NADPH + H+ (R13403, EC 1.1.1.441). Catalysed by polyprenol dehydrogenase [NAD(P)H]: Dhrsx.

Interactions and regulation (reference wiring, genes placed by orthology)
  Key: -> activation, -| inhibition, => induced expression, =| repressed expression, --- binding, -+- dissociation, ..> indirect effect, -/- lost interaction, ... state change.
  Man1b1 is linked to Man1a2/Man1c1/Man1a1 (relation type not given)
  Man1a2/Man1c1/Man1a1 is linked to Mgat1 (relation type not given)

Other genes on the map
  St6gal2 (101971664): beta-galactoside alpha-2,6-sialyltransferase 2 [K00779; EC 2.4.3.1]

Compounds on the reference map, across all species
GDP-mannose; Dolichyl phosphate; Dolichol; Dolichyl diphosphate; Dolichyl beta-D-glucosyl phosphate; Protein asparagine; Dolichyl phosphate D-mannose; Polyprenol; ditrans,polycis-Polyprenal; Dolichal; N-Acetyl-D-glucosaminyldiphosphodolichol; N,N'-Chitobiosyldiphosphodolichol; (GlcNAc)2 (Man)1 (PP-Dol)1; (GlcNAc)2 (Man)2 (PP-Dol)1; (GlcNAc)2 (Man)3 (PP-Dol)1; (GlcNAc)2 (Man)5 (PP-Dol)1; (GlcNAc)2 (Man)9 (PP-Dol)1; (Glc)3 (GlcNAc)2 (Man)9 (PP-Dol)1; (Glc)3 (GlcNAc)2 (Man)9 (Asn)1; (Glc)1 (GlcNAc)2 (Man)9 (Asn)1; (GlcNAc)2 (Man)9 (Asn)1; (GlcNAc)2 (Man)5 (Asn)1; (GlcNAc)3 (Man)5 (Asn)1; (GlcNAc)3 (Man)3 (Asn)1; (GlcNAc)4 (Man)3 (Asn)1; Core fucose; (Gal)2 (GlcNAc)4 (LFuc)1 (Man)3 (Asn)1; DS 3; (GlcNAc)5 (Man)3 (Asn)1; (GlcNAc)5 (Man)3 (Asn)1; (GlcNAc)6 (Man)3 (Asn)1; (GlcNAc)7 (Man)3 (Asn)1; (Glc)2 (GlcNAc)2 (Man)9 (Asn)1; (GlcNAc)2 (Man)4 (PP-Dol)1; (GlcNAc)2 (Man)6 (PP-Dol)1; (GlcNAc)2 (Man)7 (PP-Dol)1; (GlcNAc)2 (Man)8 (PP-Dol)1; (Glc)1 (GlcNAc)2 (Man)9 (PP-Dol)1; (Glc)2 (GlcNAc)2 (Man)9 (PP-Dol)1; (GlcNAc)2 (Man)8 (Asn)1

Modules complete in this genome
  N-glycosylation by oligosaccharyltransferase (M00072)
  N-glycan precursor trimming (M00073)
  N-glycan biosynthesis, complex type (M00075)

Related pathways
  Fructose and mannose metabolism; Other glycan degradation; Various types of N-glycan biosynthesis; Mannose type O-glycan biosynthesis; Amino sugar and nucleotide sugar metabolism; Glycosaminoglycan biosynthesis - keratan sulfate; Glycosylphosphatidylinositol (GPI)-anchor biosynthesis; Terpenoid backbone biosynthesis
